Acetyl-CoA biosynthesis in Gallibacterium genomosp. 3

Class: Metabolic intermediate biosynthesis. Proteins placed by automatic annotation (unreviewed entries).

Sub-pathway: acetyl-CoA from acetate
Step 1 of 2: acetate kinase (EC 2.7.2.1). Genes: ackA (QV01_00205, A0A1A7NY97)
  acetate + ATP = acetyl phosphate + ADP [RHEA:11352]
Step 2 of 2: phosphate acetyltransferase (EC 2.3.1.8). Genes: QV01_00200 (A0A1A7NW88)
  acetyl-CoA + phosphate = acetyl phosphate + CoA [RHEA:19521]
